Glyoxylate and dicarboxylate metabolism - Arsenicicoccus sp. oral taxon 190
KEGG pathway ars00630
Organism: Arsenicicoccus sp. oral taxon 190 (Prokaryotes > Bacteria > Actinomycetota > Arsenicicoccus)
The steps and any description are KEGG's general ones. This genome's genes are matched to them by orthology.
Class: Metabolism > Carbohydrate metabolism

[Glyoxylate cycle (module M00012, partly present)]
(1) Acetyl-CoA + Oxaloacetate <=> Citrate. Citrate + CoA <=> Acetyl-CoA + H2O + Oxaloacetate (R00351, EC 2.3.3.1). Catalysed by citrate synthase: ADJ73_00840, ADJ73_02645, ADJ73_02650, gltA (ADJ73_06320), ADJ73_08645.
(2) Citrate <=> cis-Aconitate. Citrate <=> cis-Aconitate + H2O (R01325, EC 4.2.1.3). Catalysed by aconitate hydratase A / 2-methylisocitrate dehydratase: acnA (ADJ73_13255).
(3) cis-Aconitate <=> Isocitrate. Isocitrate <=> cis-Aconitate + H2O (R01900, EC 4.2.1.3). Catalysed by aconitate hydratase A / 2-methylisocitrate dehydratase: acnA.
(4) Isocitrate => Glyoxylate. Reaction R00479. No gene is listed for this step.
(5) Acetyl-CoA + Glyoxylate => (S)-Malate. L-Malyl-CoA <=> Acetyl-CoA + Glyoxylate (R00473, EC 4.1.3.24). Catalysed by malyl-CoA/(S)-citramalyl-CoA lyase: ADJ73_02415. Then: L-Malyl-CoA + H2O <=> (S)-Malate + CoA (R10612). No gene is listed for this reaction.
(6) (S)-Malate <=> Oxaloacetate. (S)-Malate + NAD+ <=> Oxaloacetate + NADH + H+ (R00342, EC 1.1.1.37). Catalysed by malate dehydrogenase: ADJ73_16370.

[Further reactions]
Acetyl-CoA => Acetoacetyl-CoA. 2 Acetyl-CoA <=> CoA + Acetoacetyl-CoA (R00238, EC 2.3.1.9). Catalysed by acetyl-CoA C-acetyltransferase: ADJ73_00440, ADJ73_02175, ADJ73_15635.
(2S)-Ethylmalonyl-CoA <=> (2R)-Ethylmalonyl-CoA (R09979, EC 5.1.99.1). Catalysed by methylmalonyl-CoA/ethylmalonyl-CoA epimerase: ADJ73_15640.
(2R)-Ethylmalonyl-CoA <=> (2S)-Methylsuccinyl-CoA (R09292, EC 5.4.99.63). Catalysed by ethylmalonyl-CoA mutase: ADJ73_15700.
2-Methylfumaryl-CoA => L-erythro-3-Methylmalyl-CoA. L-erythro-3-Methylmalyl-CoA <=> 2-Methylfumaryl-CoA + H2O (R05076, EC 4.2.1.148). Catalysed by 2-methylfumaryl-CoA hydratase: ADJ73_08750.
L-erythro-3-Methylmalyl-CoA => Propanoyl-CoA + Glyoxylate. Propanoyl-CoA + Glyoxylate <=> L-erythro-3-Methylmalyl-CoA (R00934, EC 4.1.3.24). Catalysed by malyl-CoA/(S)-citramalyl-CoA lyase: ADJ73_02415.
Propanoyl-CoA => (S)-Methylmalonyl-CoA. ATP + Propanoyl-CoA + HCO3- <=> ADP + Orthophosphate + (S)-Methylmalonyl-CoA (R01859, EC 6.4.1.3). Catalysed by acetyl-CoA/propionyl-CoA/long-chain acyl-CoA carboxylase, biotin carboxylase, biotin carboxyl carrier protein: ADJ73_16100; propionyl-CoA/long-chain acyl-CoA carboxylase carboxyl transferase subunit: ADJ73_16035.
(S)-Methylmalonyl-CoA => (R)-Methylmalonyl-CoA. (R)-Methylmalonyl-CoA <=> (S)-Methylmalonyl-CoA (R02765, EC 5.1.99.1). Catalysed by methylmalonyl-CoA/ethylmalonyl-CoA epimerase: ADJ73_15640.
(R)-Methylmalonyl-CoA <=> Succinyl-CoA (R00833, EC 5.4.99.2). Catalysed by methylmalonyl-CoA mutase, N-terminal domain: ADJ73_16275.
2-Phosphoglycolate => Glycolate. 2-Phosphoglycolate + H2O <=> Glycolate + Orthophosphate (R01334, EC 3.1.3.18). Catalysed by phosphoglycolate phosphatase: ADJ73_01590, ADJ73_13010.
Glycolate + Oxygen <=> Glyoxylate + Hydrogen peroxide (R00475, EC 1.1.3.15). Catalysed by glycolate dehydrogenase FAD-linked subunit: ADJ73_02400, ADJ73_09835.
Hydrogen peroxide => Oxygen. 2 Hydrogen peroxide <=> Oxygen + 2 H2O (R00009, EC 1.11.1.6). Catalysed by catalase: ADJ73_01410.
Glyoxylate + L-Glutamate => 2-Oxoglutarate + Glycine. Glycine + 2-Oxoglutarate <=> Glyoxylate + L-Glutamate (R00372, EC 2.6.1.-). Catalysed by 2-aminoadipate transaminase: ADJ73_04460, ADJ73_05280.
Glyoxylate => Glycine. L-Alanine + Glyoxylate <=> Pyruvate + Glycine (R00369, EC 2.6.1.-). Catalysed by 2-aminoadipate transaminase: ADJ73_04460, ADJ73_05280.
Glycine => L-Serine. 5,10-Methylenetetrahydrofolate + Glycine + H2O <=> Tetrahydrofolate + L-Serine (R00945, EC 2.1.2.1). Catalysed by glycine hydroxymethyltransferase: ADJ73_15805.
Hydroxypyruvate => D-Glycerate. D-Glycerate + NAD+ <=> Hydroxypyruvate + NADH + H+ (R01388, EC 1.1.1.26). Catalysed by glyoxylate reductase: ADJ73_02325.
Glycine => Ammonia. Glycine + Tetrahydrofolate + NAD+ <=> 5,10-Methylenetetrahydrofolate + Ammonia + CO2 + NADH + H+ (R01221, EC 1.4.1.27). Catalysed by glycine cleavage system P protein (glycine dehydrogenase): ADJ73_12235; dihydrolipoyl dehydrogenase: ADJ73_09890, ADJ73_13890; glycine cleavage system T protein (aminomethyltransferase): ADJ73_13880; glycine cleavage system H protein: ADJ73_12210.
Formate <=> CO2. Formate + NAD+ <=> H+ + CO2 + NADH (R00519, EC 1.17.1.9). Catalysed by formate dehydrogenase major subunit: ADJ73_15360, ADJ73_15365; formate dehydrogenase iron-sulfur subunit: ADJ73_15355.
2-Oxoglutarate + Glyoxylate => 2-Hydroxy-3-oxoadipate. 2-Hydroxy-3-oxoadipate + CO2 <=> 2-Oxoglutarate + Glyoxylate (R00474, EC 2.2.1.5). Catalysed by multifunctional 2-oxoglutarate metabolism enzyme: kgd (ADJ73_08995).
Glycolate => Glyoxylate. Glycolate + Acceptor <=> Glyoxylate + Reduced acceptor (R00476, EC 1.1.99.14). Catalysed by glycolate dehydrogenase FAD-linked subunit: ADJ73_02400, ADJ73_09835.
Glycolate <=> Glyoxylate. Glycolate + NAD+ <=> Glyoxylate + NADH + H+ (R00717, EC 1.1.1.26). Catalysed by glyoxylate reductase: ADJ73_02325.
L-Glutamate => L-Glutamine. ATP + L-Glutamate + Ammonia <=> ADP + Orthophosphate + L-Glutamine (R00253, EC 6.3.1.2). Catalysed by glutamine synthetase: ADJ73_10505, ADJ73_13940, ADJ73_13995, ADJ73_15270.
Hydroxypyruvate <=> 2-Hydroxy-3-oxopropanoate (R01394, EC 5.3.1.22). Catalysed by hydroxypyruvate isomerase: ADJ73_05590.
D-Glycerate => 2-Phospho-D-glycerate. D-Glycerate + ATP <=> 2-Phospho-D-glycerate + ADP (R08572, EC 2.7.1.165). Catalysed by glycerate 2-kinase: ADJ73_02355, ADJ73_13680.
Acetate => Acetyl-CoA. ATP + Acetate + CoA <=> AMP + Diphosphate + Acetyl-CoA (R00235, EC 6.2.1.1). Catalysed by acetyl-CoA synthetase: ADJ73_02485, ADJ73_15180.
N-Formylderivatives => Formate. 10-Formyltetrahydrofolate + H2O <=> Formate + Tetrahydrofolate (R00944, EC 3.5.1.10). Catalysed by formyltetrahydrofolate deformylase: purU (ADJ73_03265).

[Modules complete in this genome]
Glycine cleavage system (M00621)
